AGORA2 Escherichia coli ERR2221113: Urea cycle
Organism: Escherichia coli ERR2221113
7 reactions and 7 genes.

reaction | equation | compartment | EC | gene rule | PMID
ACGS: N-acetylglutamate synthase | Acetyl-CoA + L-glutamate -> N-acetyl-L-glutamate(2-) + Coenzyme A + proton | cytosol | 2.3.1.1 | ERR2221113.contigs.RAST.CDS.4485 | -
ACODAr: Acetylornithine deacetylase, reversible | N(2)-acetyl-L-ornithine + Water <-> Acetate + Ornithine | cytosol | 3.5.1.14, 3.5.1.16 | ERR2221113.contigs.RAST.CDS.2725 | -
OCBT: ornithine carbamoyltransferase | Carbamoyl phosphate + Ornithine <-> L-citrulline + proton + hydrogenphosphate | cytosol | 2.1.3.3 | ERR2221113.contigs.RAST.CDS.3043 | -
ORNDC: Ornithine Decarboxylase | proton + Ornithine -> Carbon dioxide + Putrescine | cytosol | 4.1.1.17 | ERR2221113.contigs.RAST.CDS.3613 or ERR2221113.contigs.RAST.CDS.1184 | -
SPMS: Spermidine Synthase | S-Adenosylmethioninamine + Putrescine -> 5-Methylthioadenosine + proton + Spermidine | cytosol | 2.5.1.16 | ERR2221113.contigs.RAST.CDS.4879 | -
AGPR: N-acetyl-g-glutamyl-phosphate reductase | 2-acetamido-5-oxopentanoate + Nicotinamide adenine dinucleotide phosphate + hydrogenphosphate <-> N-acetyl-L-gamma-glutamyl phosphate(3-) + proton + Nicotinamide adenine dinucleotide phosphate - reduced | cytosol | 1.2.1.38 | ERR2221113.contigs.RAST.CDS.2726 | -
G5SADs: L-Glutamate 5-Semialdehyde Dehydratase (Spontaneous) | L-Glutamate 5-semialdehyde -> 1-Pyrroline-5-carboxylate + Water + proton | cytosol | - | - | -

Genes: ERR2221113.contigs.RAST.CDS.4485, ERR2221113.contigs.RAST.CDS.2725, ERR2221113.contigs.RAST.CDS.2726, ERR2221113.contigs.RAST.CDS.3043, ERR2221113.contigs.RAST.CDS.3613, ERR2221113.contigs.RAST.CDS.1184, ERR2221113.contigs.RAST.CDS.4879